Organism: Galdieria sulphuraria
Source: MapMan bin assignment (Mercator4 X4, Ensembl Plants 39)

2-phytyl-1,4-naphthoquinone methyltransferase (1):
Gasu_34190

Phytyl-phosphate kinase (1):
- Gasu_52150 (uncharacterized protein)

MapMan bin: Coenzyme metabolism > phylloquinone synthesis
Identifier: 7.13
Parent bin: Coenzyme metabolism
Child terms with annotated genes: Coenzyme metabolism > phylloquinone synthesis > 2-phytyl-1,4-naphthoquinone methyltransferase (1); Coenzyme metabolism > phylloquinone synthesis > phytyl-phosphate kinase (1)
